One subsystem of AGORA2 Enterococcus faecium ERR2221332, a genome-scale metabolic model of Enterococcus faecium ERR2221332, version 2.01: 3 reactions and 1 gene.

1. Myo-Inositol 1-Phosphatase, EC 3.1.3.25
   Water + 1D-myo-inositol 1-phosphate(2-) => myo-inositol + hydrogenphosphate  (cytosol)
   Genes: ERR2221332.contigs.RAST.CDS.1081

2. Myo-Inositol 3-Phosphatase, EC 3.1.3.25
   Water + 1D-myo-inositol 3-phosphate(2-) => myo-inositol + hydrogenphosphate  (cytosol)
   Genes: ERR2221332.contigs.RAST.CDS.1081

3. Myo-Inositol 4-Phosphatase, EC 3.1.3.25
   Water + 1D-myo-inositol 4-phosphate(2-) => myo-inositol + hydrogenphosphate  (cytosol)
   Genes: ERR2221332.contigs.RAST.CDS.1081

Subsystem: Inositol phosphate metabolism